Pathway: Pyrimidine metabolism - Paucibacter sediminis
KEGG pathway pais00240
Organism: Paucibacter sediminis (Prokaryotes > Bacteria > Betaproteobacteria > Roseateles)
Genes are placed on KEGG's reference pathway by orthology. The organism may not use every step.
Only part of this genome's gene assignments is listed here.
Class: Metabolism > Nucleotide metabolism

Pyrimidine degradation, uracil => beta-alanine, thymine => 3-aminoisobutanoate (module M00046, complete in this genome)
Step 1: Uracil <=> 5,6-Dihydrouracil. 5,6-Dihydrouracil + NAD+ <=> Uracil + NADH + H+ (R00977, EC 1.3.1.1). Catalysed by dihydropyrimidine dehydrogenase (NAD+) subunit PreA: preA (PFX98_16915).
Step 2: 5,6-Dihydrouracil <=> 3-Ureidopropionate. 5,6-Dihydrouracil + H2O <=> 3-Ureidopropionate (R02269, EC 3.5.2.2). Catalysed by dihydropyrimidinase: hydA (PFX98_16905).
Step 3: 3-Ureidopropionate => beta-Alanine. 3-Ureidopropionate + H2O <=> beta-Alanine + CO2 + Ammonia (R00905, EC 3.5.1.6). Catalysed by beta-ureidopropionase / N-carbamoyl-L-amino-acid hydrolase: PFX98_16900.
Step 4: New starting compound: Thymine <=> (R)-5,6-Dihydrothymine. (R)-5,6-Dihydrothymine + NAD+ <=> Thymine + NADH + H+ (R11026, EC 1.3.1.1). Catalysed by dihydropyrimidine dehydrogenase (NAD+) subunit PreA: preA.
Step 5: (R)-5,6-Dihydrothymine <=> (R)-3-Ureidoisobutyrate. (R)-5,6-Dihydrothymine + H2O <=> (R)-3-Ureidoisobutyrate (R03055, EC 3.5.2.2). Catalysed by dihydropyrimidinase: hydA.
Step 6: (R)-3-Ureidoisobutyrate => (R)-3-Amino-2-methylpropanoate. (R)-3-Ureidoisobutyrate + H2O <=> (R)-3-Amino-2-methylpropanoate + CO2 + Ammonia (R04666, EC 3.5.1.6). Catalysed by beta-ureidopropionase / N-carbamoyl-L-amino-acid hydrolase: PFX98_16900.

Pyrimidine deoxyribonucleotide biosynthesis, UDP => dTTP (module M00938, complete in this genome)
Step 1: UDP => dUDP. Reaction R02018.
Step 2: dUDP <=> dUTP. ATP + dUDP <=> ADP + dUTP (R02331, EC 2.7.4.6). Catalysed by nucleoside-diphosphate kinase: ndk (PFX98_23620).
Step 3: dUTP => dUMP. dUTP + H2O <=> dUMP + Diphosphate (R02100, EC 3.6.1.23). Catalysed by dUTP diphosphatase: dut (PFX98_17940).
Step 4: dUMP => dTMP. Reaction R02101 or R06613.
Step 5: dTMP => dTDP. ATP + dTMP <=> ADP + dTDP (R02094, EC 2.7.4.9). Catalysed by dTMP kinase: tmk (PFX98_19720).
Step 6: dTDP <=> dTTP. ATP + dTDP <=> ADP + dTTP (R02093, EC 2.7.4.6). Catalysed by nucleoside-diphosphate kinase: ndk.

Pyrimidine ribonucleotide biosynthesis, UMP => UDP/UTP,CDP/CTP (module M00052, partly present)
Step 1: UMP <=> UDP. ATP + UMP <=> ADP + UDP (R00158, EC 2.7.4.22). Catalysed by uridylate kinase: pyrH (PFX98_23500).
Step 2: UDP <=> UTP. ATP + UDP <=> ADP + UTP (R00156, EC 2.7.4.6). Catalysed by nucleoside-diphosphate kinase: ndk.
Step 3: UTP => CTP. Reaction R00571 or R00573.
Step 4: CTP <=> CDP. ATP + CDP <=> ADP + CTP (R00570, EC 2.7.4.6). Catalysed by nucleoside-diphosphate kinase: ndk.

Further reactions
* L-Glutamine => Carbamoyl phosphate. 2 ATP + L-Glutamine + HCO3- + H2O <=> 2 ADP + Orthophosphate + L-Glutamate + Carbamoyl phosphate (R00575, EC 6.3.5.5). Catalysed by carbamoyl-phosphate synthase large subunit: carB (PFX98_21510); carbamoyl-phosphate synthase small subunit: carA (PFX98_21515).
* Carbamoyl phosphate => N-Carbamoyl-L-aspartate. Carbamoyl phosphate + L-Aspartate <=> Orthophosphate + N-Carbamoyl-L-aspartate (R01397, EC 2.1.3.2). Catalysed by aspartate carbamoyltransferase catalytic subunit: PFX98_13275.
* Orotate + 5-Phospho-alpha-D-ribose 1-diphosphate <=> Orotidine 5'-phosphate. Orotidine 5'-phosphate + Diphosphate <=> Orotate + 5-Phospho-alpha-D-ribose 1-diphosphate (R01870, EC 2.4.2.10). Catalysed by orotate phosphoribosyltransferase: pyrE (PFX98_05990).
* Orotidine 5'-phosphate => UMP. Orotidine 5'-phosphate <=> UMP + CO2 (R00965, EC 4.1.1.23). Catalysed by orotidine-5'-phosphate decarboxylase: pyrF (PFX98_05400).
* Uracil => UMP. UMP + Diphosphate <=> Uracil + 5-Phospho-alpha-D-ribose 1-diphosphate (R00966, EC 2.4.2.9). Catalysed by uracil phosphoribosyltransferase: upp (PFX98_18540); pyrimidine operon attenuation protein / uracil phosphoribosyltransferase: pyrR (PFX98_13270).
* UMP => Uridine. UMP + H2O <=> Uridine + Orthophosphate (R00963, EC 3.1.3.5). Catalysed by 5'-nucleotidase: PFX98_12645; 5'/3'-nucleotidase: surE (PFX98_21550).
* Uridine => UMP. ATP + Uridine <=> ADP + UMP (R00964, EC 2.7.1.48). Catalysed by uridine kinase: udk (PFX98_12015).
* Uridine => UMP. UTP + Uridine <=> UDP + UMP (R00967). Catalysed by uridine kinase: udk.
* Uridine => UMP. GTP + Uridine <=> GDP + UMP (R00968, EC 2.7.1.48). Catalysed by uridine kinase: udk.
* Uridine => UMP. ITP + Uridine <=> IDP + UMP (R00970). Catalysed by uridine kinase: udk.
* Uridine => UMP. dGTP + Uridine <=> dGDP + UMP (R01880). Catalysed by uridine kinase: udk.
* Uridine => UMP. dTTP + Uridine <=> dTDP + UMP (R02097). Catalysed by uridine kinase: udk.
* Uridine => UMP. dCTP + Uridine <=> dCDP + UMP (R02327). Catalysed by uridine kinase: udk.
* Uridine => UMP. dUTP + Uridine <=> dUDP + UMP (R02332). Catalysed by uridine kinase: udk.
* dUMP => dUDP. ATP + dUMP <=> ADP + dUDP (R02098, EC 2.7.4.9). Catalysed by dTMP kinase: tmk.
* dUMP => Deoxyuridine. dUMP + H2O <=> Deoxyuridine + Orthophosphate (R02102, EC 3.1.3.5). Catalysed by 5'-nucleotidase: PFX98_12645; 5'/3'-nucleotidase: surE.
* dTMP => Thymidine. dTMP + H2O <=> Thymidine + Orthophosphate (R01569, EC 3.1.3.5). Catalysed by 5'-nucleotidase: PFX98_12645; 5'/3'-nucleotidase: surE.
* Cytidine => CMP. ATP + Cytidine <=> ADP + CMP (R00513, EC 2.7.1.48). Catalysed by uridine kinase: udk.
* CMP => Cytidine. CMP + H2O <=> Cytidine + Orthophosphate (R00511, EC 3.1.3.5). Catalysed by 5'-nucleotidase: PFX98_12645; 5'/3'-nucleotidase: surE.
* Cytidine => CMP. UTP + Cytidine <=> UDP + CMP (R00516). Catalysed by uridine kinase: udk.
* dCDP <=> dCTP. ATP + dCDP <=> ADP + dCTP (R02326, EC 2.7.4.6). Catalysed by nucleoside-diphosphate kinase: ndk.
* dCMP => Deoxycytidine. dCMP + H2O <=> Deoxycytidine + Orthophosphate (R01664, EC 3.1.3.5). Catalysed by 5'-nucleotidase: PFX98_12645; 5'/3'-nucleotidase: surE.
* 2'-Deoxy-5-hydroxymethylcytidine-5'-diphosphate => 2'-Deoxy-5-hydroxymethylcytidine-5'-triphosphate. 2'-Deoxy-5-hydroxymethylcytidine-5'-diphosphate + ATP <=> 2'-Deoxy-5-hydroxymethylcytidine-5'-triphosphate + ADP (R00139, EC 2.7.4.6). Catalysed by nucleoside-diphosphate kinase: ndk.
* Deoxycytidine => Deoxyuridine. Deoxycytidine + H2O <=> Deoxyuridine + Ammonia (R02485, EC 3.5.4.5). Catalysed by cytidine deaminase: cdd (PFX98_17910).
* dCTP => dUTP. dCTP + H2O <=> dUTP + Ammonia (R02325, EC 3.5.4.13). Catalysed by dCTP deaminase: dcd (PFX98_23190).
* Cytidine => CMP. GTP + Cytidine <=> GDP + CMP (R00517, EC 2.7.1.48). Catalysed by uridine kinase: udk.
* Cytidine => CMP. dATP + Cytidine <=> dADP + CMP (R01548). Catalysed by uridine kinase: udk.
* Cytidine => Uridine. Cytidine + H2O <=> Uridine + Ammonia (R01878, EC 3.5.4.5). Catalysed by cytidine deaminase: cdd.
* Cytidine => CMP. dGTP + Cytidine <=> dGDP + CMP (R02091). Catalysed by uridine kinase: udk.
* Cytidine => CMP. dCTP + Cytidine <=> dCDP + CMP (R02371). Catalysed by uridine kinase: udk.
* Cytidine => CMP. dUTP + Cytidine <=> dUDP + CMP (R02372). Catalysed by uridine kinase: udk.
* 3'-UMP => Uridine. 3'-UMP + H2O <=> Uridine + Orthophosphate (R01877, EC 3.1.3.6). Catalysed by 5'/3'-nucleotidase: surE.
* 3'-CMP => Cytidine. 3'-CMP + H2O <=> Cytidine + Orthophosphate (R02370, EC 3.1.3.6). Catalysed by 5'/3'-nucleotidase: surE.

Modules complete in this genome
* Pyrimidine degradation, uracil => beta-alanine, thymine => 3-aminoisobutanoate (M00046)
* Pyrimidine deoxyribonucleotide biosynthesis, UDP => dTTP (M00938)
